Alanine, aspartate and glutamate metabolism - Cobetia marina
KEGG pathway cmai00250
Organism: Cobetia marina (Prokaryotes > Bacteria > other Gammaproteobacteria > Cobetia)
Genes are placed on KEGG's reference pathway by orthology. The organism may not use every step.
Class: Metabolism > Amino acid metabolism

[GABA (gamma-Aminobutyrate) shunt (module M00027, partly present)]
1. L-Glutamate => 4-Aminobutanoate. Reaction R00261. No gene is listed for this step.
2. 4-Aminobutanoate <=> Succinate semialdehyde. 4-Aminobutanoate + 2-Oxoglutarate <=> Succinate semialdehyde + L-Glutamate (R01648, EC 2.6.1.19). Catalysed by 4-aminobutyrate aminotransferase / (S)-3-amino-2-methylpropionate transaminase / 5-aminovalerate transaminase: BFX80_08380.
3. Succinate semialdehyde => Succinate. Succinate semialdehyde + NAD+ + H2O <=> Succinate + NADH + H+ (R00713, EC 1.2.1.16). Catalysed by succinate-semialdehyde dehydrogenase / glutarate-semialdehyde dehydrogenase: gabD (BFX80_08385), BFX80_07830, gabD (BFX80_13145). Alternatively: Succinate semialdehyde + NADP+ + H2O <=> Succinate + NADPH + H+ (R00714, EC 1.2.1.16, 1.2.1.79). Catalysed by succinate-semialdehyde dehydrogenase / glutarate-semialdehyde dehydrogenase: gabD, BFX80_07830.

[Further reactions]
  L-Glutamate <=> Ammonia + 2-Oxoglutarate. L-Glutamate + NAD+ + H2O <=> 2-Oxoglutarate + Ammonia + NADH + H+ (R00243, EC 1.4.1.2). Catalysed by glutamate dehydrogenase: BFX80_03210.
  L-Glutamate <=> Ammonia + 2-Oxoglutarate. L-Glutamate + NADP+ + H2O <=> 2-Oxoglutarate + Ammonia + NADPH + H+ (R00248, EC 1.4.1.13). Catalysed by glutamate synthase (NADPH) large chain: BFX80_01890; glutamate synthase (NADPH) small chain: BFX80_01895.
  L-Glutamine + 2-Oxoglutarate => L-Glutamate. 2 L-Glutamate + NADP+ <=> L-Glutamine + 2-Oxoglutarate + NADPH + H+ (R00114, EC 1.4.1.13). Catalysed by glutamate synthase (NADPH) large chain: BFX80_01890; glutamate synthase (NADPH) small chain: BFX80_01895.
  L-Glutamate => L-Glutamine. ATP + L-Glutamate + Ammonia <=> ADP + Orthophosphate + L-Glutamine (R00253, EC 6.3.1.2). Catalysed by glutamine synthetase: BFX80_00315, BFX80_13810, BFX80_13820, BFX80_10320.
  L-Glutamine => Ammonia + L-Glutamate. L-Glutamine + H2O <=> L-Glutamate + Ammonia (R00256, EC 3.5.1.2, 6.3.5.5). Catalysed by glutaminase: BFX80_13140; carbamoyl-phosphate synthase large subunit: BFX80_16505; carbamoyl-phosphate synthase small subunit: BFX80_16510.
  L-Glutamine => Carbamoyl phosphate. 2 ATP + L-Glutamine + HCO3- + H2O <=> 2 ADP + Orthophosphate + L-Glutamate + Carbamoyl phosphate (R00575, EC 6.3.5.5). Catalysed by carbamoyl-phosphate synthase large subunit: BFX80_16505; carbamoyl-phosphate synthase small subunit: BFX80_16510.
  2-Oxoglutaramate => 2-Oxoglutarate. 2-Oxoglutaramate + H2O <=> 2-Oxoglutarate + Ammonia (R00269, EC 3.5.1.3). Catalysed by omega-amidase: BFX80_11110.
  L-Glutamine => D-Glucosamine 6-phosphate. L-Glutamine + D-Fructose 6-phosphate <=> L-Glutamate + D-Glucosamine 6-phosphate (R00768, EC 2.6.1.16). Catalysed by glutamine---fructose-6-phosphate transaminase (isomerizing): BFX80_00055, BFX80_06025.
  L-Glutamine => 5-Phosphoribosylamine. 5-Phosphoribosylamine + Diphosphate + L-Glutamate <=> L-Glutamine + 5-Phospho-alpha-D-ribose 1-diphosphate + H2O (R01072, EC 2.4.2.14). Catalysed by amidophosphoribosyltransferase: BFX80_12045.
  (S)-1-Pyrroline-5-carboxylate <=> L-Glutamate. (S)-1-Pyrroline-5-carboxylate + NAD+ + 2 H2O <=> L-Glutamate + NADH + H+ (R00707, EC 1.2.1.88). Catalysed by RHH-type transcriptional regulator, proline utilization regulon repressor / proline dehydrogenase / delta 1-pyrroline-5-carboxylate dehydrogenase: BFX80_11630.
  (S)-1-Pyrroline-5-carboxylate <=> L-Glutamate. (S)-1-Pyrroline-5-carboxylate + NADP+ + 2 H2O <=> L-Glutamate + NADPH + H+ (R00708, EC 1.2.1.88). Catalysed by RHH-type transcriptional regulator, proline utilization regulon repressor / proline dehydrogenase / delta 1-pyrroline-5-carboxylate dehydrogenase: BFX80_11630.
  L-Alanine <=> Pyruvate. L-Alanine + 2-Oxoglutarate <=> Pyruvate + L-Glutamate (R00258, EC 2.6.1.2). Catalysed by alanine-synthesizing transaminase: BFX80_03265.
  Pyruvate => L-Alanine. L-Alanine + NAD+ + H2O <=> Pyruvate + Ammonia + NADH + H+ (R00396, EC 1.4.1.1). Catalysed by alanine dehydrogenase: BFX80_01525.
  2-Oxosuccinamate => Oxaloacetate. 2-Oxosuccinamate + H2O <=> Oxaloacetate + Ammonia (R00348, EC 3.5.1.3). Catalysed by omega-amidase: BFX80_11110.
  L-Aspartate <=> Oxaloacetate. L-Aspartate + 2-Oxoglutarate <=> Oxaloacetate + L-Glutamate (R00355, EC 2.6.1.1). Catalysed by aspartate aminotransferase: BFX80_10990; aspartate aminotransferase: BFX80_04995.
  L-Aspartate => Oxaloacetate. L-Aspartate + H2O + Oxygen <=> Oxaloacetate + Ammonia + Hydrogen peroxide (R00357, EC 1.4.3.16). Catalysed by L-aspartate oxidase: BFX80_05200.
  L-Asparagine => L-Aspartate. L-Asparagine + H2O <=> L-Aspartate + Ammonia (R00485, EC 3.5.1.1). Catalysed by L-asparaginase: BFX80_12465, BFX80_09660.
  L-Aspartate => Fumarate. L-Aspartate <=> Fumarate + Ammonia (R00490, EC 4.3.1.1). Catalysed by aspartate ammonia-lyase: BFX80_09255.
  L-Aspartate <=> D-Aspartate (R00491, EC 5.1.1.13). Catalysed by aspartate racemase: BFX80_11090.
  L-Aspartate => N6-(1,2-Dicarboxyethyl)-AMP. GTP + IMP + L-Aspartate <=> GDP + Orthophosphate + N6-(1,2-Dicarboxyethyl)-AMP (R01135, EC 6.3.4.4). Catalysed by adenylosuccinate synthase: BFX80_11850.
  N6-(1,2-Dicarboxyethyl)-AMP => Fumarate. N6-(1,2-Dicarboxyethyl)-AMP <=> Fumarate + AMP (R01083, EC 4.3.2.2). Catalysed by adenylosuccinate lyase: BFX80_03580.
  L-Aspartate => N-Carbamoyl-L-aspartate. Carbamoyl phosphate + L-Aspartate <=> Orthophosphate + N-Carbamoyl-L-aspartate (R01397, EC 2.1.3.2). Catalysed by aspartate carbamoyltransferase catalytic subunit: BFX80_16965.
  L-Aspartate => N-(L-Arginino)succinate. ATP + L-Citrulline + L-Aspartate <=> AMP + Diphosphate + N-(L-Arginino)succinate (R01954, EC 6.3.4.5). Catalysed by argininosuccinate synthase: BFX80_04495.
  N-(L-Arginino)succinate => Fumarate. N-(L-Arginino)succinate <=> Fumarate + L-Arginine (R01086, EC 4.3.2.1). Catalysed by argininosuccinate lyase: BFX80_16625.
